Glutamine biosynthesis in Prochlorococcus marinus sub marinus CCMP1375 SS120

Genome GCF_000007925.1 (Cyanobacteriota); 4 of 6 orthologous groups present.

- GlnA, Glutamine synthetase (COG0174; EC 6.3.1.2): PRO_RS05110 (WP_011125190.1, 473 aa)
  L-glutamate + NH4(+) + ATP = L-glutamine + ADP + phosphate + H(+)
- GltB1, Glutamate synthase domain 1 (COG0067; EC 1.4.1.13): PRO_RS08175 (WP_011125817.1, 1524 aa)
  2 L-glutamate + NADP(+) = L-glutamine + 2-oxoglutarate + NADPH + H(+)
- GltB2, Glutamate synthase domain 2 (COG0069; EC 1.4.1.13): PRO_RS08175 (WP_011125817.1, 1524 aa)
  2 L-glutamate + NADP(+) = L-glutamine + 2-oxoglutarate + NADPH + H(+)
- GltB3, Glutamate synthase domain 3 (COG0070; EC 1.4.1.13): PRO_RS08175 (WP_011125817.1, 1524 aa)
  2 L-glutamate + NADP(+) = L-glutamine + 2-oxoglutarate + NADPH + H(+)
Not found in this genome: GdhA (COG0334), GltD (COG0493)
